Protein homeostasis > autophagy > nucleation complexes > regulatory component VPS30/ATG6
Eucalyptus grandis, MapMan bin assignment (PLAZA 5.0)

Identifier: 19.3.2.2
Parent bin: Protein homeostasis > autophagy > nucleation complexes

Genes assigned to this bin (1):
- LOC104442175 (beclin-1-like protein)
